L-isoleucine biosynthesis in Velocimicrobium porci

Class: Amino-acid biosynthesis. Proteins placed by automatic annotation (unreviewed entries).

Sub-pathway: L-isoleucine from 2-oxobutanoate
Step 1 of 4: acetolactate synthase (EC 2.2.1.6). Genes: ilvB (FYJ58_00375, A0A6L5XUS2), ilvN (FYJ58_06125, A0A6L5XXU0)
  2 pyruvate + H(+) = (2S)-2-acetolactate + CO2 [RHEA:25249]
Step 2 of 4: ketol-acid reductoisomerase (NADP(+)) (EC 1.1.1.86); ketol-acid reductoisomerase [NAD(P)(+)] (EC 1.1.1.383). Genes: ilvC (FYJ58_06130, A0A6L5XXH2)
  (2R)-2,3-dihydroxy-3-methylbutanoate + NADP(+) = (2S)-2-acetolactate + NADPH + H(+) [RHEA:22068]
  (2R,3R)-2,3-dihydroxy-3-methylpentanoate + NADP(+) = (S)-2-ethyl-2-hydroxy-3-oxobutanoate + NADPH + H(+) [RHEA:13493]
Step 3 of 4: dihydroxy-acid dehydratase (EC 4.2.1.9). Genes: ilvD (FYJ58_00380, A0A6L5XU68)
  (2R,3R)-2,3-dihydroxy-3-methylpentanoate = (S)-3-methyl-2-oxopentanoate + H2O [RHEA:27694]
  (2R)-2,3-dihydroxy-3-methylbutanoate = 3-methyl-2-oxobutanoate + H2O [RHEA:24809]
Step 4 of 4: branched-chain-amino-acid transaminase (EC 2.6.1.42). Genes: FYJ58_00110 (A0A6L5XUU4)
  L-isoleucine + 2-oxoglutarate = (S)-3-methyl-2-oxopentanoate + L-glutamate [RHEA:24801]
  L-valine + 2-oxoglutarate = 3-methyl-2-oxobutanoate + L-glutamate [RHEA:24813]
  L-leucine + 2-oxoglutarate = 4-methyl-2-oxopentanoate + L-glutamate [RHEA:18321]
